Organism: Micromonospora jinlongensis. Proteins placed by automatic annotation (unreviewed entries).

Member: coproporphyrinogen III oxidase (coproporphyrin-forming) (EC 1.3.3.15). Genes: HNR22_005418 (A0A7Y9X5U4)
  coproporphyrinogen III + 3 O2 = coproporphyrin III + 3 H2O2 [RHEA:43436]
Member: coproporphyrin ferrochelatase (EC 4.99.1.9). Genes: cpfC (HNR22_001902, A0A7Z0BDT0)
  Fe-coproporphyrin III + 2 H(+) = coproporphyrin III + Fe(2+) [RHEA:49572]

Pathway: protoheme biosynthesis (porphyrin-containing compound metabolism) in Micromonospora jinlongensis.
